Organism: Rhodohalobacter mucosus. Proteins placed by automatic annotation (unreviewed entries).

Sub-pathway: L-leucine from 3-methyl-2-oxobutanoate
Step 3 of 4: 3-isopropylmalate dehydrogenase (EC 1.1.1.85). Genes: leuB (DDZ15_13965, A0A316TTZ0)
  (2R,3S)-3-isopropylmalate + NAD(+) = 4-methyl-2-oxopentanoate + CO2 + NADH [RHEA:32271]
Step 4 of 4: branched-chain-amino-acid transaminase (EC 2.6.1.42). Genes: DDZ15_01515 (A0A316TTZ3)
  L-leucine + 2-oxoglutarate = 4-methyl-2-oxopentanoate + L-glutamate [RHEA:18321]
  L-isoleucine + 2-oxoglutarate = (S)-3-methyl-2-oxopentanoate + L-glutamate [RHEA:24801]
  L-valine + 2-oxoglutarate = 3-methyl-2-oxobutanoate + L-glutamate [RHEA:24813]

Not placed at a step:
Other members. Genes: DDZ15_13980 (A0A316TMP1)

Pathway: L-leucine biosynthesis (amino-acid biosynthesis) in Rhodohalobacter mucosus.
